Organism: Moorena producens 3L. Proteins placed by automatic annotation (unreviewed entries).

Sub-pathway: L-threonine from L-aspartate
Step 1 of 5: aspartate kinase (EC 2.7.2.4). Genes: LYNGBM3L_03520 (F4XRR0), LYNGBM3L_29060 (F4XTD1)
  L-aspartate + ATP = 4-phospho-L-aspartate + ADP [RHEA:23776]
Step 2 of 5: aspartate-semialdehyde dehydrogenase (EC 1.2.1.11). Genes: asd (LYNGBM3L_32460, F4XTU6)
  L-aspartate 4-semialdehyde + phosphate + NADP(+) = 4-phospho-L-aspartate + NADPH + H(+) [RHEA:24284]
Step 3 of 5: homoserine dehydrogenase (EC 1.1.1.3). Genes: LYNGBM3L_45700 (F4XWY9)
  L-homoserine + NADP(+) = L-aspartate 4-semialdehyde + NADPH + H(+) [RHEA:15761]
Step 4 of 5: homoserine kinase (EC 2.7.1.39). Genes: thrB (LYNGBM3L_18410, F4XSL8)
  L-homoserine + ATP = O-phospho-L-homoserine + ADP + H(+) [RHEA:13985]
Step 5 of 5: threonine synthase (EC 4.2.3.1). Genes: LYNGBM3L_00330 (F4XI59)
  O-phospho-L-homoserine + H2O = L-threonine + phosphate [RHEA:10840]

Pathway: L-threonine biosynthesis (amino-acid biosynthesis) in Moorena producens 3L.
